Lipoprotein biosynthesis (diacylglyceryl transfer) in Citrobacter rodentium ICC168

Class: Protein modification. Proteins placed by automatic annotation (unreviewed entries).

Member: phosphatidylglycerol--prolipoprotein diacylglyceryl transferase (EC 2.5.1.145). Genes: lgt (ROD_28701, D2TIP8)
  L-cysteinyl-[prolipoprotein] + a 1,2-diacyl-sn-glycero-3-phospho-(1'-sn-glycerol) = an S-1,2-diacyl-sn-glyceryl-L-cysteinyl-[prolipoprotein] + sn-glycerol 1-phosphate + H(+) [RHEA:56712]
